Organism: Marinomonas profundimaris. Proteins placed by automatic annotation (unreviewed entries).

Member: glycine hydroxymethyltransferase (EC 2.1.2.1). Genes: glyA (D104_02875, W1RYU8)
  (6R)-5,10-methylene-5,6,7,8-tetrahydrofolate + glycine + H2O = (6S)-5,6,7,8-tetrahydrofolate + L-serine [RHEA:15481]
Member: methenyltetrahydrofolate cyclohydrolase (EC 3.5.4.9); methylenetetrahydrofolate dehydrogenase (NADP(+)) (EC 1.5.1.5). Genes: folD (D104_06420, W1RWB2)
  (6R)-5,10-methenyltetrahydrofolate + H2O = (6R)-10-formyltetrahydrofolate + H(+) [RHEA:23700]
  (6R)-5,10-methylene-5,6,7,8-tetrahydrofolate + NADP(+) = (6R)-5,10-methenyltetrahydrofolate + NADPH [RHEA:22812]
Other members. Genes: D104_03090 (W1RYJ9)

Pathway: tetrahydrofolate interconversion (one-carbon metabolism) in Marinomonas profundimaris.
